Protein sumoylation in Leptotrombidium deliense

Class: Protein modification. Proteins placed by automatic annotation (unreviewed entries).

Other members. Genes: B4U80_07318 (A0A443S674), B4U80_05561 (A0A443SMM8)
